Organism: Flavobacterium stagni. Proteins placed by automatic annotation (unreviewed entries).

Sub-pathway: thiamine diphosphate from thiamine phosphate
Step 1 of 1: thiamine-phosphate kinase (EC 2.7.4.16). Genes: thiL (EQG61_01705, A0A4Q1KBV6)
  thiamine phosphate + ATP = thiamine diphosphate + ADP [RHEA:15913]

Pathway: thiamine diphosphate biosynthesis (cofactor biosynthesis) in Flavobacterium stagni.
